Organism: Solanum tuberosum
Source: MapMan bin assignment (Mercator4 v7, UniTato)

Bifunctional transglycosylase and transpeptidase *(PBP) (1):
Soltu.DM.11G010970

MapMan bin: Cell division > plastid division > plastidic peptidoglycan system > peptidoglycan cross-linking
Identifier: 12.5.5.4
Parent bin: Cell division > plastid division > plastidic peptidoglycan system
Child terms with annotated genes: Cell division > plastid division > plastidic peptidoglycan system > peptidoglycan cross-linking > bifunctional transglycosylase and transpeptidase *(PBP) (1)
